Organism: Venturia nashicola. Proteins placed by automatic annotation (unreviewed entries).

Sub-pathway: nicotinate D-ribonucleotide from nicotinate
Step 1 of 1: nicotinate phosphoribosyltransferase (EC 6.3.4.21). Genes: E6O75_ATG02048 (A0A4Z1PLE7)
  5-phospho-alpha-D-ribose 1-diphosphate + nicotinate + ATP + H2O = nicotinate beta-D-ribonucleotide + ADP + phosphate + diphosphate [RHEA:36163]

Sub-pathway: quinolinate from L-kynurenine
Step 1 of 3: kynurenine 3-monooxygenase (EC 1.14.13.9). Genes: BNA4 (E6O75_ATG11390, A0A4Z1NG69)
  L-kynurenine + NADPH + O2 + H(+) = 3-hydroxy-L-kynurenine + NADP(+) + H2O [RHEA:20545]
Step 2 of 3: kynureninase (EC 3.7.1.3). Genes: BNA5 (E6O75_ATG03984, A0A4Z1PBR6), BNA5 (E6O75_ATG04461, A0A4Z1PIG1)
  3-hydroxy-L-kynurenine + H2O = 3-hydroxyanthranilate + L-alanine + H(+) [RHEA:25143]
  L-kynurenine + H2O = anthranilate + L-alanine + H(+) [RHEA:16813]

Sub-pathway: nicotinate D-ribonucleotide from quinolinate
Step 1 of 1: nicotinate-nucleotide diphosphorylase (carboxylating) (EC 2.4.2.19). Genes: E6O75_ATG07183 (A0A4Z1NMC5)
  nicotinate beta-D-ribonucleotide + CO2 + diphosphate = quinolinate + 5-phospho-alpha-D-ribose 1-diphosphate + 2 H(+) [RHEA:12733]

Sub-pathway: deamido-NAD(+) from nicotinate D-ribonucleotide
Step 1 of 1: nicotinate-nucleotide adenylyltransferase (EC 2.7.7.18); nicotinamide-nucleotide adenylyltransferase (EC 2.7.7.1). Genes: E6O75_ATG01244 (A0A4Z1PLJ1)
  nicotinate beta-D-ribonucleotide + ATP + H(+) = deamido-NAD(+) + diphosphate [RHEA:22860]
  beta-nicotinamide D-ribonucleotide + ATP + H(+) = diphosphate + NAD(+) [RHEA:21360]

Sub-pathway: NAD(+) from deamido-NAD(+) (L-Gln route)
Step 1 of 1: NAD(+) synthase (glutamine-hydrolyzing) (EC 6.3.5.1). Genes: E6O75_ATG00366 (A0A4Z1PN48)
  deamido-NAD(+) + L-glutamine + ATP + H2O = L-glutamate + AMP + diphosphate + NAD(+) + H(+) [RHEA:24384]

Pathway: NAD(+) biosynthesis (cofactor biosynthesis) in Venturia nashicola.
